One subsystem of EMBL GEMs Salinivibrio costicola subsp costicola ATCC 33508 LMG 11651, a genome-scale metabolic model of Salinivibrio costicola subsp costicola ATCC 33508 LMG 11651: 77 reactions and 6 genes.
The model file names no subsystems; reactions are grouped by the subsystem or pathway that their identifiers have in BiGG, VMH, KEGG or MetaCyc, so a group may be only a fragment of its pathway.

1. (S)-Propane-1,2-diol transport via diffusion (extracellular to periplasm)
   (S)-Propane-1,2-diol [extracellular space] <-> (S)-Propane-1,2-diol [periplasm]

2. 23cAMP transport via diffusion (extracellular to periplasm)
   2',3'-Cyclic AMP [extracellular space] <-> 2',3'-Cyclic AMP [periplasm]

3. 23cCMP transport via diffusion (extracellular to periplasm)
   2',3'-Cyclic CMP [extracellular space] <-> 2',3'-Cyclic CMP [periplasm]

4. 23cGMP transport via diffusion (extracellular to periplasm)
   2',3'-Cyclic GMP [extracellular space] <-> 2',3'-Cyclic GMP [periplasm]

5. 23cUMP transport via diffusion (extracellular to periplasm)
   2',3'-Cyclic UMP [extracellular space] <-> 2',3'-Cyclic UMP [periplasm]

6. 3 hydroxyphenylacetic acid transport via diffusion extracellular to periplasm
   3 Hydroxyphenylacetic acid [extracellular space] <-> 3 Hydroxyphenylacetic acid [periplasm]
   Genes: WP_025744908.1

7. LalaDgluMdap (tripeptide) transport via diffusion (extracellular to periplasm)
   L-alanine-D-glutamate-meso-2,6-diaminoheptanedioate [extracellular space] <-> L-alanine-D-glutamate-meso-2,6-diaminoheptanedioate [periplasm]

8. N-Acetyl-D-glucosamine transport via diffusion (extracellular to periplasm)
   N-Acetyl-D-glucosamine [extracellular space] <-> N-Acetyl-D-glucosamine [periplasm]

9. Acetate transport via diffusion (extracellular to periplasm)
   Acetate [extracellular space] <-> Acetate [periplasm]
   Genes: WP_021023630.1 or WP_025744343.1

10. Adenine transport via diffusion (extracellular to periplasm)
   Adenine [extracellular space] <-> Adenine [periplasm]

11. D-alanyl-D-alanine (DalaDala) transport via diffusion (extracellular to periplasm)
   D-Alanyl-D-alanine [extracellular space] <-> D-Alanyl-D-alanine [periplasm]

12. L-alanine transport via diffusion (extracellular to periplasm)
   L-Alanine [extracellular space] <-> L-Alanine [periplasm]

13. L-asparagine transport via diffusion (extracellular to periplasm)
   L-Asparagine [extracellular space] <-> L-Asparagine [periplasm]

14. Butyrate transport via diffusion (extracellular to periplasm)
   Butyrate (n-C4:0) [extracellular space] <-> Butyrate (n-C4:0) [periplasm]
   Genes: WP_021023630.1 or WP_025744343.1

15. Calcium (Ca+2) transport via diffusion (extracellular to periplasm), EC 3.6.3.8
   Calcium [extracellular space] <-> Calcium [periplasm]
   Genes: WP_021023630.1 or WP_025744343.1

16. Cadmium (Cd+2) transport via diffusion (extracellular to periplasm)
   Cadmium [extracellular space] <-> Cadmium [periplasm]
   Genes: WP_021023630.1 or WP_025744343.1

17. L-Cysteinylglycine transport via diffusion (extracellular to periplasm)
   Cys-Gly [extracellular space] <-> Cys-Gly [periplasm]

18. Chitobiose transport via diffusion (extracellular to periplasm)
   N,N'-diacetylchitobiose [extracellular space] <-> N,N'-diacetylchitobiose [periplasm]

19. Chloride (Cl-1) transport via diffusion (extracellular to periplasm)
   Chloride [extracellular space] <-> Chloride [periplasm]
   Genes: WP_021023630.1 or WP_025744343.1

20. CO2 transport via diffusion (extracellular to periplasm)
   CO2 [extracellular space] <-> CO2 [periplasm]
   Genes: WP_021023630.1 or WP_025744343.1

21. Cobalt (Co+2) transport via diffusion (extracellular to periplasm)
   Co2+ [extracellular space] <-> Co2+ [periplasm]
   Genes: WP_021023630.1 or WP_025744343.1

22. Copper (Cu+2) transport via diffusion (extracellular to periplasm)
   Cu2+ [extracellular space] <-> Cu2+ [periplasm]
   Genes: WP_021023630.1 or WP_025744343.1

23. Copper (Cu+1) transport via diffusion (extracellular to periplasm)
   Cu+ [extracellular space] <-> Cu+ [periplasm]
   Genes: WP_021023630.1 or WP_025744343.1

24. Cytidine transport via diffusion (extracellular to periplasm)
   Cytidine [extracellular space] <-> Cytidine [periplasm]

25. D-arabinose transport via diffusion (extracellular to periplasm)
   D Arabinose [extracellular space] <-> D Arabinose [periplasm]
   Genes: WP_025744908.1

26. D-serine transport via diffusion (extracellular to periplasm)
   D-Serine [extracellular space] <-> D-Serine [periplasm]

27. Ethanol transport via diffusion (extracellular to periplasm)
   Ethanol [extracellular space] <-> Ethanol [periplasm]
   Genes: WP_021023630.1 or WP_025744343.1

28. Fructose 6-phosphate transport via diffusion (extracellular to periplasm)
   D-Fructose 6-phosphate [extracellular space] <-> D-Fructose 6-phosphate [periplasm]

29. Iron (II) transport via diffusion (extracellular to periplasm)
   Fe2+ [extracellular space] <-> Fe2+ [periplasm]
   Genes: WP_021023630.1 or WP_025744343.1

30. Iron (III) transport via diffusion (extracellular to periplasm)
   Fe3+ [extracellular space] <-> Fe3+ [periplasm]
   Genes: WP_021023630.1 or WP_025744343.1

31. Formate transport via diffusion (extracellular to periplasm)
   Formate [extracellular space] <-> Formate [periplasm]
   Genes: WP_021023630.1 or WP_025744343.1

32. Glucose 6-phosphate transport via diffusion (extracellular to periplasm)
   D-Glucose 6-phosphate [extracellular space] <-> D-Glucose 6-phosphate [periplasm]

33. D-glucosamine 6-phosphate transport via diffusion (extracellular to periplasm)
   D-Glucosamine 6-phosphate [extracellular space] <-> D-Glucosamine 6-phosphate [periplasm]

34. Glucose transport via diffusion (extracellular to periplasm)
   D-Glucose [extracellular space] <-> D-Glucose [periplasm]
   Genes: WP_021023902.1

35. D-glucuronat transport via diffusion (extracellular to periplasm)
   D-Glucuronate [extracellular space] <-> D-Glucuronate [periplasm]
   Genes: WP_021023630.1 or WP_025744343.1

36. Glyceraldehyde transport via diffusion (extracellular to periplasm)
   D-Glyceraldehyde [extracellular space] <-> D-Glyceraldehyde [periplasm]

37. Glycerol transport via diffusion (extracellular to periplasm)
   Glycerol [extracellular space] <-> Glycerol [periplasm]
   Genes: WP_021023630.1 or WP_025744343.1

38. Glycine transport via diffusion (extracellular to periplasm)
   Glycine [extracellular space] <-> Glycine [periplasm]

39. H2O transport via diffusion (extracellular to periplasm)
   H2O [extracellular space] <-> H2O [periplasm]
   Genes: WP_021023267.1 or WP_021023630.1 or WP_025744343.1 (can also be spontaneous)

40. Hydrogen transport via diffusion (extracellular to periplasm)
   H2 [extracellular space] <-> H2 [periplasm]
   Genes: WP_021023630.1 or WP_025744343.1

41. Proton transport via diffusion (extracellular to periplasm)
   H+ [extracellular space] <-> H+ [periplasm]
   Genes: WP_021023630.1 or WP_025744343.1

42. L-isoleucine transport via diffusion (extracellular to periplasm)
   L-Isoleucine [extracellular space] <-> L-Isoleucine [periplasm]
   Genes: WP_021023630.1 or WP_025744343.1

43. Potassium transport via diffusion (extracellular to periplasm)
   Potassium [extracellular space] <-> Potassium [periplasm]
   Genes: WP_021023630.1 or WP_025744343.1

44. L-leucine transport via diffusion (extracellular to periplasm)
   L-Leucine [extracellular space] <-> L-Leucine [periplasm]
   Genes: WP_021023630.1 or WP_025744343.1

45. L-lysine transport via diffusion (extracellular to periplasm)
   L-Lysine [extracellular space] <-> L-Lysine [periplasm]
   Genes: WP_021023630.1 or WP_025744343.1

46. Mannose 6-phosphate transport via diffusion (extracellular to periplasm)
   D-Mannose 6-phosphate [extracellular space] <-> D-Mannose 6-phosphate [periplasm]

47. Melibiose transport via diffusion (extracellular to periplasm)
   Melibiose [extracellular space] <-> Melibiose [periplasm]

48. Methanol transport via diffusion (extracellular to periplasm)
   Methanol [extracellular space] <-> Methanol [periplasm]
   Genes: WP_021023630.1 or WP_025744343.1

49. Magnesium (Mg+2) transport via diffusion (extracellular to periplasm)
   Magnesium [extracellular space] <-> Magnesium [periplasm]
   Genes: WP_021023630.1 or WP_025744343.1

50. Manganese (Mn+2) transport via diffusion (extracellular to periplasm)
   Mn2+ [extracellular space] <-> Mn2+ [periplasm]
   Genes: WP_021023630.1 or WP_025744343.1

51. Molybdate transport via diffusion (extracellular to periplasm)
   Molybdate [extracellular space] <-> Molybdate [periplasm]
   Genes: WP_021023630.1 or WP_025744343.1

52. Methanesulfonate transport via diffusion (extracellular to periplasm)
   Methanesulfonate [extracellular space] <-> Methanesulfonate [periplasm]
   Genes: WP_021023630.1 or WP_025744343.1

53. Nitrious oxide transport via diffusion (extracellular to periplasm)
   Nitrous oxide [extracellular space] <-> Nitrous oxide [periplasm]

54. Sodium transport via diffusion (extracellular to periplasm)
   Sodium [extracellular space] <-> Sodium [periplasm]
   Genes: WP_021023630.1 or WP_025744343.1

55. Ammonia transport via diffusion (extracellular to periplasm)
   Ammonium [extracellular space] <-> Ammonium [periplasm]
   Genes: WP_021023630.1 or WP_025744343.1 (can also be spontaneous)

56. Nickel transport via diffusion (extracellular to periplasm)
   Nickel [extracellular space] <-> Nickel [periplasm]
   Genes: WP_021023630.1 or WP_025744343.1

57. Nitrite transport via diffusion (extracellular to periplasm)
   Nitrite [extracellular space] <-> Nitrite [periplasm]
   Genes: WP_021023630.1 or WP_025744343.1

58. Nitrate transport via diffusion (extracellular to periplasm)
   Nitrate [extracellular space] <-> Nitrate [periplasm]
   Genes: WP_021023630.1 or WP_025744343.1

59. Nitric oxide transport via diffusion (extracellular to periplasm)
   Nitric oxide [extracellular space] <-> Nitric oxide [periplasm]

60. Ornithine transport via diffusion (extracellular to periplasm)
   Ornithine [extracellular space] <-> Ornithine [periplasm]

61. L-phenylalanine transport via diffusion (extracellular to periplasm)
   L-Phenylalanine [extracellular space] <-> L-Phenylalanine [periplasm]

62. Phosphate transport via diffusion (extracellular to periplasm)
   Phosphate [extracellular space] <-> Phosphate [periplasm]
   Genes: WP_021023630.1 or WP_025744343.1

63. Propionate transport via diffusion
   Propionate (n-C3:0) [extracellular space] <-> Propionate (n-C3:0) [periplasm]
   Genes: WP_021023630.1 or WP_025744343.1

64. 3-phenylpropionate transport via diffusion (extracellular to periplasm)
   Phenylpropanoate [extracellular space] <-> Phenylpropanoate [periplasm]

65. L-Prolinylglycine transport via diffusion (extracellular to periplasm)
   L-Prolinylglycine [extracellular space] <-> L-Prolinylglycine [periplasm]

66. Pyruvate transport via diffusion (extracellular to periplasm)
   Pyruvate [extracellular space] <-> Pyruvate [periplasm]
   Genes: WP_021023630.1 or WP_025744343.1

67. L-serine transport via diffusion (extracellular to periplasm)
   L-Serine [extracellular space] <-> L-Serine [periplasm]

68. Sulfate transport via diffusion (extracellular to periplasm)
   Sulfate [extracellular space] <-> Sulfate [periplasm]
   Genes: WP_021023630.1 or WP_025744343.1

69. Sucrose transport transport via diffusion (extracellular to periplasm)
   Sucrose [extracellular space] <-> Sucrose [periplasm]

70. Sucrose transport via permease
   Sucrose [periplasm] -> Sucrose [cytosol]
   Genes: WP_025744875.1

71. D-tartrate transport via diffusion (extracellular to periplasm)
   D-tartrate [extracellular space] <-> D-tartrate [periplasm]

72. Taurine transport via diffusion (extracellular to periplasm)
   Taurine [extracellular space] <-> Taurine [periplasm]
   Genes: WP_021023630.1 or WP_025744343.1

73. Thiosulfate transport via diffusion (extracellular to periplasm)
   Thiosulfate [extracellular space] <-> Thiosulfate [periplasm]
   Genes: WP_021023630.1 or WP_025744343.1

74. L-tyrosine transport via diffusion (extracellular to periplasm)
   L-Tyrosine [extracellular space] <-> L-Tyrosine [periplasm]

75. Urea transport via diffusion (extracellular to periplasm)
   Urea [extracellular space] <-> Urea [periplasm]

76. L-valine transport via diffusion (extracellular to periplasm)
   L-Valine [extracellular space] <-> L-Valine [periplasm]
   Genes: WP_021023630.1 or WP_025744343.1

77. Zinc (Zn+2) transport via diffusion (extracellular to periplasm)
   Zinc [extracellular space] <-> Zinc [periplasm]
   Genes: WP_021023630.1 or WP_025744343.1

Genes: WP_025744908.1, WP_021023630.1, WP_025744343.1, WP_021023902.1, WP_021023267.1, WP_025744875.1

Subsystem: Transport, Outer Membrane Porin